# Secondary metabolism > terpenoids > cycloartenol biosynthesis > squalene synthase

Organism: Cenchrus purpureus
Source: MapMan bin assignment (PLAZA 5.0)

Genes assigned to this bin (6):
- GWHGAORA020116
- GWHGAORA020117
- GWHGAORA020132
- GWHGAORA050489
- GWHGAORA050490
- GWHGAORA020131

Identifier: 9.1.5.1
Parent bin: Secondary metabolism > terpenoids > cycloartenol biosynthesis
